# Multi-process regulation > TOR (Target Of Rapamycin) signalling > TORC complex > phosphatidylinositol kinase component TOR

Organism: Brachypodium distachyon
Source: MapMan bin assignment (PLAZA 5.0)

Genes assigned to this bin (1):
- LOC100835842 (serine/threonine-protein kinase TOR)

Identifier: 27.10.1.1
Parent bin: Multi-process regulation > TOR (Target Of Rapamycin) signalling > TORC complex
